Glycine biosynthesis in Rhodohalobacter mucosus

Class: Amino-acid biosynthesis. Proteins placed by automatic annotation (unreviewed entries).

Sub-pathway: glycine from L-serine
Step 1 of 1: glycine hydroxymethyltransferase (EC 2.1.2.1). Genes: glyA (DDZ15_11195, A0A316TRD2)
  (6R)-5,10-methylene-5,6,7,8-tetrahydrofolate + glycine + H2O = (6S)-5,6,7,8-tetrahydrofolate + L-serine [RHEA:15481]
